UDP-alpha-D-glucuronate biosynthesis in Musca domestica

Class: Nucleotide-sugar biosynthesis. Proteins placed by automatic annotation (unreviewed entries).

Sub-pathway: UDP-alpha-D-glucuronate from UDP-alpha-D-glucose
Step 1 of 1: UDP-glucose 6-dehydrogenase (EC 1.1.1.22). Genes: T1PAR7
  UDP-alpha-D-glucose + 2 NAD(+) + H2O = UDP-alpha-D-glucuronate + 2 NADH + 3 H(+) [RHEA:23596]
